Siroheme biosynthesis in Talaromyces stipitatus ATCC 10500

Class: Porphyrin-containing compound metabolism. Proteins placed by automatic annotation (unreviewed entries).

Sub-pathway: precorrin-2 from uroporphyrinogen III
Step 1 of 1: uroporphyrinogen-III C-methyltransferase (EC 2.1.1.107); precorrin-2 dehydrogenase (EC 1.3.1.76). Genes: TSTA_101040 (B8MMW1)
  uroporphyrinogen III + 2 S-adenosyl-L-methionine = precorrin-2 + 2 S-adenosyl-L-homocysteine + H(+) [RHEA:32459]
  precorrin-2 + NAD(+) = sirohydrochlorin + NADH + 2 H(+) [RHEA:15613]

Sub-pathway: sirohydrochlorin from precorrin-2
Step 1 of 1: precorrin-2 dehydrogenase (EC 1.3.1.76). Genes: TSTA_050270 (B8MIS5)
  precorrin-2 + NAD(+) = sirohydrochlorin + NADH + 2 H(+) [RHEA:15613]
